One subsystem of EMBL GEMs Thermovirga lienii DSM 17291, a genome-scale metabolic model of Thermovirga lienii DSM 17291: 4 reactions and 4 genes.
The model file names no subsystems; reactions are grouped by the subsystem or pathway that their identifiers have in BiGG, VMH, KEGG or MetaCyc, so a group may be only a fragment of its pathway.

reaction | equation | compartment | EC | gene rule | PMID
Adenylate kinase (Inorganic triphosphate) | AMP + Inorganic triphosphate ⇌ ADP + Diphosphate | cytosol | 2.7.4.3 | WP_014162821.1 | -
CMP deaminase | CMP + H+ + H2O → Ammonium + UMP | cytosol | 3.5.4.12 | WP_014162947.1 | -
CTP synthase  NH3 | ATP + Ammonium + UTP → ADP + CTP + 2 H+ + Phosphate | cytosol | 6.3.4.2 | WP_014162736.1 | -
5-Methylcytosine aminohydrolase | H+ + H2O + 5-Methylcytosine ⇌ Ammonium + Thymine | cytosol | 3.5.4.1 | WP_052299930.1 | -

Subsystem: Nucleotide Metabolism